L-threonine degradation via oxydo-reductase pathway in Planifilum fimeticola

Class: Amino-acid degradation. Proteins placed by automatic annotation (unreviewed entries).

Sub-pathway: glycine from L-threonine
Step 1 of 2: L-threonine 3-dehydrogenase (EC 1.1.1.103). Genes: tdh (CLV97_10464, A0A2T0LHI1)
  L-threonine + NAD(+) = (2S)-2-amino-3-oxobutanoate + NADH + H(+) [RHEA:13161]
